EMBL GEMs Marinobacter nitratireducens AK21: Transport, extracellular
Organism: Marinobacter nitratireducens AK21
22 reactions and 20 genes.
The model file names no subsystems; reactions are grouped by the subsystem or pathway that their identifiers have in BiGG, VMH, KEGG or MetaCyc, so a group may be only a fragment of its pathway.

- Acetaldehyde [extracellular space] <-> Acetaldehyde [cytosol]. Acetaldehyde reversible transport, spontaneous (no gene).
- L-Alanine [extracellular space] + H+ [extracellular space] <-> L-Alanine [cytosol] + H+ [cytosol]. L alanine reversible transport via proton symport, encoded by WP_036129924.1 or WP_036133753.1.
- L-Alanine [extracellular space] + Sodium [extracellular space] -> L-Alanine [cytosol] + Sodium [cytosol]. Alanine-Sodium symporter, encoded by WP_036130047.1 or WP_036133753.1.
- Benzoate [extracellular space] <-> Benzoate [cytosol]. Benzoate transport (diffusion), spontaneous (no gene).
- Choline [extracellular space] + H+ [extracellular space] <-> Choline [cytosol] + H+ [cytosol]. Choline transport via proton symport, encoded by WP_036130121.1.
- CO2 [extracellular space] <-> CO2 [cytosol]. CO2 transporter via diffusion, spontaneous (no gene).
- H+ [extracellular space] + D-Lactate [extracellular space] <-> H+ [cytosol] + D-Lactate [cytosol]. D lactate transport via proton symport, encoded by WP_036134031.1.
- Glycine [extracellular space] + H+ [extracellular space] <-> Glycine [cytosol] + H+ [cytosol]. Glycine reversible transport via proton symport, encoded by WP_036133753.1.
- H2O [extracellular space] <-> H2O [cytosol]. H2O transport via diffusion, spontaneous (no gene).
- Hydrogen sulfide [extracellular space] <-> Hydrogen sulfide [cytosol]. H2St, spontaneous (no gene).
- H+ [extracellular space] + Potassium [extracellular space] -> H+ [cytosol] + Potassium [cytosol]. Potassium reversible transport  via proton symport, encoded by WP_036130251.1 or WP_036133420.1 or (WP_036129599.1 and WP_036133420.1).
- Sodium [cytosol] + H+ [extracellular space] -> H+ [cytosol] + Sodium [extracellular space]. Sodium proton antiporter  HNA is 11, encoded by WP_036130375.1 or WP_036130378.1 or WP_036130383.1 or WP_036130386.1 or WP_036130388.1.
- 2 Sodium [cytosol] + 3 H+ [extracellular space] -> 3 H+ [cytosol] + 2 Sodium [extracellular space]. Sodium proton antiporter (H:NA is 1.5), encoded by WP_036133207.1.
- Ammonium [extracellular space] <-> Ammonium [cytosol]. Ammonia reversible transport, encoded by WP_036134246.1 (can also be spontaneous).
- O2 [extracellular space] <-> O2 [cytosol]. O2 transport  diffusion, spontaneous (no gene).
- H+ [extracellular space] + Phosphate [extracellular space] <-> H+ [cytosol] + Phosphate [cytosol]. Phosphate reversible transport via symport, encoded by WP_036128523.1 or WP_036132824.1.
- H+ [extracellular space] + L-Proline [extracellular space] <-> H+ [cytosol] + L-Proline [cytosol]. L proline reversible transport via proton symport, encoded by WP_036128451.1.
- Sodium [extracellular space] + L-Proline [extracellular space] -> Sodium [cytosol] + L-Proline [cytosol]. Na+/Proline-L symporter, encoded by WP_036128451.1.
- Ornithine [cytosol] + Putrescine [extracellular space] <-> Putrescine [cytosol] + Ornithine [extracellular space]. Putrescine/ornithine antiporter, no gene assigned.
- Spermidine [cytosol] + H+ [extracellular space] -> H+ [cytosol] + Spermidine [extracellular space]. Spermidine transport out via proton antiport, encoded by WP_036134987.1.
- Uracil [extracellular space] <-> Uracil [cytosol]. Uracil transport via facilated diffusion, encoded by WP_036128309.1.
- H+ [extracellular space] + Xanthosine [extracellular space] <-> H+ [cytosol] + Xanthosine [cytosol]. Xanthosine transport in via proton symport, no gene assigned.